# RNA degradation - Leishmania sp. Namibia
KEGG pathway lein03018
Organism: Leishmania sp. Namibia (Eukaryotes > Protists > Euglenozoa > Kinetoplasts)
Projected from a reference pathway through KEGG orthologs, so not all of it need apply to this organism.
Class: Genetic Information Processing > Folding, sorting and degradation

## Interactions and regulation (reference wiring, genes placed by orthology)
Key: -> activation, -| inhibition, => induced expression, =| repressed expression, --- binding, -+- dissociation, ..> indirect effect, -/- lost interaction, ... state change.
JIQ42_03316 --- JIQ42_02225
JIQ42_01308 -> JIQ42_02225 (binding/association)

## Genes
JIQ42_03927 (94187596): 6-phosphofructokinase 1 [K00850; EC 2.7.1.11]
JIQ42_00690 (94184451): poly(A)-specific ribonuclease [K01148; EC 3.1.13.4]
JIQ42_02552 (94186271): enolase 1/2/3 [K01689; EC 4.2.1.11]
JIQ42_04358 (94188017): enolase 1/2/3 [K01689; EC 4.2.1.11]
JIQ42_04359 (94188018): enolase 1/2/3 [K01689; EC 4.2.1.11]
JIQ42_04360 (94188019): enolase 1/2/3 [K01689; EC 4.2.1.11]
JIQ42_04361 (94188020): enolase 1/2/3 [K01689; EC 4.2.1.11]
JIQ42_05606 (94189231): exosome complex component RRP45 [K03678]
JIQ42_04231 (94187894): exosome complex component RRP4 [K03679]
JIQ42_03531 (94187208): molecular chaperone DnaK [K04043]
JIQ42_03536 (94187213): molecular chaperone DnaK [K04043]
JIQ42_00213 (94183986): chaperonin GroEL [K04077; EC 5.6.1.7]
JIQ42_02349 (94186069): chaperonin GroEL [K04077; EC 5.6.1.7]
JIQ42_06339 (94189955): exosome complex component CSL4 [K07573]
JIQ42_00326 (94184095): exosome complex component RRP41 [K11600]
JIQ42_03316 (94186999): PAB-dependent poly(A)-specific ribonuclease subunit 2 [K12571; EC 3.1.13.4]
JIQ42_02225 (94185946): PAB-dependent poly(A)-specific ribonuclease subunit 3 [K12572]
JIQ42_04598 (94188256): CCR4-NOT transcription complex subunit 3 [K12580]
JIQ42_02985 (94186674): exosome complex exonuclease DIS3/RRP44 [K12585; EC 3.1.13.-]
JIQ42_00533 (94184298): exosome complex component MTR3 [K12587]
JIQ42_01643 (94185380): exosome complex exonuclease RRP6 [K12591; EC 3.1.13.-]
JIQ42_00324 (94184093): ATP-dependent RNA helicase DOB1 [K12598; EC 5.6.2.6]
JIQ42_05298 (94188936): CCR4-NOT transcription complex subunit 1 [K12604]
JIQ42_01778 (94185514): CCR4-NOT transcription complex subunit 9 [K12606]
JIQ42_03427 (94187106): CCR4-NOT complex subunit CAF16 [K12608]
JIQ42_00803 (94184563): ATP-dependent RNA helicase DDX6/DHH1 [K12614; EC 5.6.2.7]
JIQ42_07718 (94191293): 5'-3' exoribonuclease 1 [K12618; EC 3.1.13.-]
JIQ42_00183 (94183958): 5'-3' exoribonuclease 2 [K12619; EC 3.1.13.-]
JIQ42_06209 (94189827): 5'-3' exoribonuclease 2 [K12619; EC 3.1.13.-]
JIQ42_04913 (94188561): U6 snRNA-associated Sm-like protein LSm7 [K12626]
JIQ42_04584 (94188242): U6 snRNA-associated Sm-like protein LSm8 [K12627]
JIQ42_01308 (94185052): polyadenylate-binding protein [K13126]
